L-methionine biosynthesis via salvage pathway in Polystyrenella longa

Class: Amino-acid biosynthesis. Proteins placed by automatic annotation (unreviewed entries).

Sub-pathway: L-methionine from S-methyl-5-thio-alpha-D-ribose 1-phosphate
Step 1 of 6: S-methyl-5-thioribose-1-phosphate isomerase (EC 5.3.1.23). Genes: mtnA (Pla110_31640, A0A518CQD1)
  5-(methylsulfanyl)-alpha-D-ribose 1-phosphate = 5-(methylsulfanyl)-D-ribulose 1-phosphate [RHEA:19989]
